Galactose metabolism in Edaphosphingomonas laterariae

Class: Carbohydrate metabolism. Proteins placed by automatic annotation (unreviewed entries).

Member: UDP-glucose 4-epimerase (EC 5.1.3.2). Genes: SAMN06295912_1164 (A0A239HCU7)
  UDP-alpha-D-glucose = UDP-alpha-D-galactose [RHEA:22168]
